Lyases: other lyases (EC 4.99) in the metabolic network rhea_MYCBO of Mycobacterium bovis (strain ATCC BAA-935 / AF2122/97)

- coproporphyrin ferrochelatase: Fe-coproporphyrin III + 2 H(+) <=> Fe(2+) + coproporphyrin III [generic compartment 1]. Genes: BQ2027_MB1521. EC 4.99.1.9
